Polyprenyl Metabolism in Maricaulis salignorans DSM 16077
Subsystem of EMBL GEMs Maricaulis salignorans DSM 16077, a genome-scale metabolic model of Maricaulis salignorans DSM 16077. It holds 3 reactions and 2 genes.
The model file names no subsystems; reactions are grouped by the subsystem or pathway that their identifiers have in BiGG, VMH, KEGG or MetaCyc, so a group may be only a fragment of its pathway.

1. Decaprenyl synthase, EC 2.5.1.91
   Farnesyl diphosphate + 7 Isopentenyl diphosphate → 7 Diphosphate + All trans Decaprenyl diphosphate  (cytosol)
   Genes: WP_091771315.1

2. Undecaprenyl-diphosphate synthase
   Isopentenyl diphosphate + All trans Decaprenyl diphosphate → Diphosphate + Undecaprenyl diphosphate  (cytosol)
   Genes: WP_091771315.1

3. 2C-methyl-D-erythritol 2,4 cyclodiphosphate dehydratase
   2-C-methyl-D-erythritol 2,4-cyclodiphosphate + H+ → 1-hydroxy-2-methyl-2-(E)-butenyl 4-diphosphate + H2O  (cytosol)
   Genes: WP_091766900.1

Genes: WP_091771315.1, WP_091766900.1